Organism: Magnolia biondii
Source: MapMan bin assignment (PLAZA 5.0)

Genes assigned to this bin (2):
- MBI17_g15924_MAGBIO
- MBI07_g34623_MAGBIO

MapMan bin: Phytohormone action > jasmonic acid > conjugation and degradation > jasmonoyl-amino acid hydroxylase
Identifier: 11.7.3.4
Parent bin: Phytohormone action > jasmonic acid > conjugation and degradation
